# Oxidative phosphorylation - Bacillus pseudomycoides 219298
KEGG pathway bmyc00190
Organism: Bacillus pseudomycoides 219298 (Prokaryotes > Bacteria > Bacilli > Bacillus)
Projected from a reference pathway through KEGG orthologs, so not all of it need apply to this organism.
Class: Metabolism > Energy metabolism

[Reactions]
Ubiquinone + NADH + H+ => Ubiquinol + NAD+. Ubiquinone + NADH + H+ + 4 H+ <=> Ubiquinol + NAD+ + 4 H+ (R11945, EC 7.1.1.2). Catalysed by NADH-quinone oxidoreductase subunit A: ndhC (DJ92_2396); NADH-quinone oxidoreductase subunit B: nqo6 (DJ92_2395); NADH-quinone oxidoreductase subunit C: DJ92_2394.

[Modules complete in this genome]
Cytochrome bc1 complex respiratory unit (M00151)
Cytochrome c oxidase, prokaryotes (M00155)
Cytochrome aa3-600 menaquinol oxidase (M00416)
F-type ATPase, prokaryotes and chloroplasts (M00157)
